L-serine biosynthesis in Thioclava dalianensis

Class: Amino-acid biosynthesis. Proteins placed by automatic annotation (unreviewed entries).

Sub-pathway: L-serine from 3-phospho-D-glycerate
Step 1 of 3: phosphoglycerate dehydrogenase (EC 1.1.1.95); 2-oxoglutarate reductase (EC 1.1.1.399). Genes: DL1_02725 (A0A074TDB6)
  (2R)-3-phosphoglycerate + NAD(+) = 3-phosphooxypyruvate + NADH + H(+) [RHEA:12641]
  (R)-2-hydroxyglutarate + NAD(+) = 2-oxoglutarate + NADH + H(+) [RHEA:49612]
Step 2 of 3: phosphoserine transaminase (EC 2.6.1.52). Genes: DL1_02730 (A0A074U568)
  O-phospho-L-serine + 2-oxoglutarate = 3-phosphooxypyruvate + L-glutamate [RHEA:14329]
Step 3 of 3: phosphoserine phosphatase (EC 3.1.3.3). Genes: DL1_02735 (A0A074TLB2)
  O-phospho-L-serine + H2O = L-serine + phosphate [RHEA:21208]
  O-phospho-D-serine + H2O = D-serine + phosphate [RHEA:24873]
